Tetrahydrofolate biosynthesis in Candidatus Defluviicoccus seviourii

Class: Cofactor biosynthesis. Proteins placed by automatic annotation (unreviewed entries).

Sub-pathway: 7,8-dihydrofolate from 2-amino-4-hydroxy-6-hydroxymethyl-7,8-dihydropteridine diphosphate and 4-aminobenzoate
Step 1 of 2: dihydropteroate synthase (EC 2.5.1.15). Genes: folP (DF3PA_10254, A0A564WC74)
  (7,8-dihydropterin-6-yl)methyl diphosphate + 4-aminobenzoate = 7,8-dihydropteroate + diphosphate [RHEA:19949]
Step 2 of 2: tetrahydrofolate synthase (EC 6.3.2.17); dihydrofolate synthase (EC 6.3.2.12). Genes: DF3PA_30069 (A0A564WEY3)
  (6S)-5,6,7,8-tetrahydrofolyl-(gamma-L-Glu)(n) + L-glutamate + ATP = (6S)-5,6,7,8-tetrahydrofolyl-(gamma-L-Glu)(n+1) + ADP + phosphate + H(+) [RHEA:10580]
  7,8-dihydropteroate + L-glutamate + ATP = 7,8-dihydrofolate + ADP + phosphate + H(+) [RHEA:23584]
  10-formyltetrahydrofolyl-(gamma-L-Glu)(n) + L-glutamate + ATP = 10-formyltetrahydrofolyl-(gamma-L-Glu)(n+1) + ADP + phosphate + H(+) [RHEA:51904]
  (6R)-5,10-methylenetetrahydrofolyl-(gamma-L-Glu)(n) + L-glutamate + ATP = (6R)-5,10-methylenetetrahydrofolyl-(gamma-L-Glu)(n+1) + ADP + phosphate + H(+) [RHEA:51912]

Not placed at a step:
Other members. Genes: folK (DF3PA_50104, A0A564WG35)
